# Homologous recombination - Streptomyces avermitilis
KEGG pathway sma03440
Organism: Streptomyces avermitilis (Prokaryotes > Bacteria > Actinomycetota > Streptomyces)
Genes are placed on KEGG's reference pathway by orthology. The organism may not use every step.
Class: Genetic Information Processing > Replication and repair

Homologous recombination (HR) is essential for the accurate repair of DNA double-strand breaks (DSBs), potentially lethal lesions. HR takes place in the late S-G2 phase of the cell cycle and involves the generation of a single-stranded region of DNA, followed by strand invasion, formation of a Holliday junction, DNA synthesis using the intact strand as a template, branch migration and resolution. It is investigated that RecA/Rad51 family proteins play a central role. The breast cancer susceptibility protein Brca2 and the RecQ helicase BLM (Bloom syndrome mutated) are tumor suppressors that maintain genome integrity, at least in part, through HR.

Genes
dnaQ3 (SAVERM_2147): putative DNA polymerase III epsilon subunit [K02342; EC 2.7.7.7]
recA (SAVERM_2492): putative recombination protein RecA [K03553]
recG (SAVERM_2671): putative ATP-dependent DNA helicase [K03655; EC 5.6.2.4]
dnaN2 (SAVERM_3362): putative DNA polymerase III beta subunit [K02338; EC 2.7.7.7]
dnaZX (SAVERM_4150): putative DNA polymerase III gamma and tau subunit [K02343; EC 2.7.7.7]
ssb1 (SAVERM_4288): putative single-stranded DNA-binding protein [K03111]
dnaN1 (SAVERM_4317): putative DNA polymerase III beta subunit [K02338; EC 2.7.7.7]
recF (SAVERM_4319): putative DNA recombination and repair protein [K03629]
recR (SAVERM_4557): putative recombination and repair protein [K06187]
holB (SAVERM_4623): putative DNA polymerase III delta prime subunit [K02341; EC 2.7.7.7]
recD (SAVERM_5329): putative exodeoxyribonuclease V [K03581; EC 3.1.11.5]
ssb2 (SAVERM_5365): putative single-strand DNA-binding protein [K03111]
holA (SAVERM_5558): putative DNA polymerase III delta subunit [K02340; EC 2.7.7.7]
recO (SAVERM_5628): putative DNA recombination and repair protein [K03584]
dnaE1 (SAVERM_6143): putative DNA polymerase III alpha subunit [K02337; EC 2.7.7.7]
polA1 (SAVERM_6227): putative DNA polymerase I [K02335; EC 2.7.7.7]
dnaQ1 (SAVERM_6439): putative DNA polymerase III epsilon subunit [K02342; EC 2.7.7.7]
ruvC (SAVERM_6833): putative Holliday junction nuclease [K01159; EC 3.1.21.10]
ruvA (SAVERM_6834): putative Holliday junction DNA helicase subunit B [K03550]
ruvB (SAVERM_6835): putative Holliday junction DNA helicase subunit A [K03551; EC 5.6.2.4]
priA (SAVERM_6875): putative primosomal protein [K04066; EC 5.6.2.4]
